L-lysine biosynthesis via DAP pathway in Reichenbachiella faecimaris

Class: Amino-acid biosynthesis. Proteins placed by automatic annotation (unreviewed entries).

Sub-pathway: (S)-tetrahydrodipicolinate from L-aspartate
Step 1 of 4: aspartate kinase (EC 2.7.2.4). Genes: SAMN04488029_2888 (A0A1W2GIE9)
  L-aspartate + ATP = 4-phospho-L-aspartate + ADP [RHEA:23776]
Step 1 of 4: aspartate kinase (EC 2.7.2.4); homoserine dehydrogenase (EC 1.1.1.3). Genes: SAMN04488029_3049 (A0A1W2GJB6)
  L-aspartate + ATP = 4-phospho-L-aspartate + ADP [RHEA:23776]
  L-homoserine + NADP(+) = L-aspartate 4-semialdehyde + NADPH + H(+) [RHEA:15761]
  L-homoserine + NAD(+) = L-aspartate 4-semialdehyde + NADH + H(+) [RHEA:15757]
Step 2 of 4: aspartate-semialdehyde dehydrogenase (EC 1.2.1.11). Genes: asd (SAMN04488029_1867, A0A1W2GCA0)
  L-aspartate 4-semialdehyde + phosphate + NADP(+) = 4-phospho-L-aspartate + NADPH + H(+) [RHEA:24284]
Step 3 of 4: 4-hydroxy-tetrahydrodipicolinate synthase (EC 4.3.3.7). Genes: dapA (SAMN04488029_0436, A0A1W2G714)
  L-aspartate 4-semialdehyde + pyruvate = (2S,4S)-4-hydroxy-2,3,4,5-tetrahydrodipicolinate + H2O + H(+) [RHEA:34171]
Step 4 of 4: 4-hydroxy-tetrahydrodipicolinate reductase (EC 1.17.1.8). Genes: dapB (SAMN04488029_0256, A0A1W2G6E4)
  (S)-2,3,4,5-tetrahydrodipicolinate + NAD(+) + H2O = (2S,4S)-4-hydroxy-2,3,4,5-tetrahydrodipicolinate + NADH + H(+) [RHEA:35323]
  (S)-2,3,4,5-tetrahydrodipicolinate + NADP(+) + H2O = (2S,4S)-4-hydroxy-2,3,4,5-tetrahydrodipicolinate + NADPH + H(+) [RHEA:35331]

Sub-pathway: DL-2,6-diaminopimelate from LL-2,6-diaminopimelate
Step 1 of 1: diaminopimelate epimerase (EC 5.1.1.7). Genes: dapF (SAMN04488029_1774, A0A1W2GBH4)
  (2S,6S)-2,6-diaminopimelate = meso-2,6-diaminopimelate [RHEA:15393]

Sub-pathway: L-lysine from DL-2,6-diaminopimelate
Step 1 of 1: diaminopimelate decarboxylase (EC 4.1.1.20). Genes: lysA (SAMN04488029_1521, A0A1W2GA31), lysA (SAMN04488029_3236, A0A1W2GKA3)
  meso-2,6-diaminopimelate + H(+) = L-lysine + CO2 [RHEA:15101]
